Organism: Magnetospirillum molischianum DSM 120. Proteins placed by automatic annotation (unreviewed entries).

Member: anhydro-N-acetylmuramic acid kinase (EC 2.7.1.170). Genes: anmK (PHAMO_210124, H8FQH5)
  1,6-anhydro-N-acetyl-beta-muramate + ATP + H2O = N-acetyl-D-muramate 6-phosphate + ADP + H(+) [RHEA:24952]

Pathway: peptidoglycan recycling (cell wall biogenesis) in Magnetospirillum molischianum DSM 120.
